2-deoxy-D-ribose 1-phosphate degradation in Mycolicibacterium iranicum

Class: Carbohydrate degradation. Proteins placed by automatic annotation (unreviewed entries).

Sub-pathway: D-glyceraldehyde 3-phosphate and acetaldehyde from 2-deoxy-alpha-D-ribose 1-phosphate
Step 2 of 2: deoxyribose-phosphate aldolase (EC 4.1.2.4). Genes: deoC (FHR72_000889, A0A839Q5A7)
  2-deoxy-D-ribose 5-phosphate = D-glyceraldehyde 3-phosphate + acetaldehyde [RHEA:12821]
